# Coenzyme metabolism > tetrapyrrole biosynthesis > heme biosynthesis and modification > phytochromobilin synthase

Organism: Lotus japonicus
Source: MapMan bin assignment (MapMan store resource 543)

Genes assigned to this bin (1):
- lotjagi1g1v0010300

Identifier: 7.12.5.3
Parent bin: Coenzyme metabolism > tetrapyrrole biosynthesis > heme biosynthesis and modification
